Glycerophospholipid metabolism in Bacillus thermotolerans

Class: Membrane lipid metabolism. Proteins placed by automatic annotation (unreviewed entries).

Member: glycerol-3-phosphate dehydrogenase [NAD(P)(+)] (EC 1.1.1.94); glycerol-3-phosphate dehydrogenase (NAD(+)) (EC 1.1.1.8). Genes: gpsA (QY95_02734, A0A0F5HZG7)
  sn-glycerol 3-phosphate + NAD(+) = dihydroxyacetone phosphate + NADH + H(+) [RHEA:11092]
  sn-glycerol 3-phosphate + NADP(+) = dihydroxyacetone phosphate + NADPH + H(+) [RHEA:11096]
Member: heptaprenylglyceryl phosphate synthase (EC 2.5.1.n9). Genes: pcrB (QY95_01910, A0A0F5I3L6)
  sn-glycerol 1-phosphate + all-trans-heptaprenyl diphosphate = 3-heptaprenyl-sn-glycero-1-phosphate + diphosphate [RHEA:33495]
